Menaquinone biosynthesis in Pseudomonas japonica

Class: Quinol/quinone metabolism. Proteins placed by automatic annotation (unreviewed entries).

Sub-pathway: menaquinol from 1,4-dihydroxy-2-naphthoate
Step 2 of 2: demethylmenaquinone methyltransferase (EC 2.1.1.163); 2-methoxy-6-polyprenyl-1,4-benzoquinol methylase (EC 2.1.1.201). Genes: ubiE (SAMN05444352_102133, A0A239AWH8)
  a 2-demethylmenaquinol + S-adenosyl-L-methionine = a menaquinol + S-adenosyl-L-homocysteine + H(+) [RHEA:42640]
  a 2-methoxy-6-(all-trans-polyprenyl)benzene-1,4-diol + S-adenosyl-L-methionine = a 5-methoxy-2-methyl-3-(all-trans-polyprenyl)benzene-1,4-diol + S-adenosyl-L-homocysteine + H(+) [RHEA:28286]
